# Protein translocation > chloroplast > inner envelope TIC translocation system > TIC-20 complex

Organism: Carpinus fangiana
Source: MapMan bin assignment (PLAZA 5.0)

Protein translocation > chloroplast > inner envelope TIC translocation system > TIC-20 complex > component Tic20-I/IV (2):
- Cfa014548
- Cfa013873

Protein translocation > chloroplast > inner envelope TIC translocation system > TIC-20 complex > component Tic56 (1):
- Cfa017133

Identifier: 23.1.3.1
Parent bin: Protein translocation > chloroplast > inner envelope TIC translocation system
Child terms with annotated genes: Protein translocation > chloroplast > inner envelope TIC translocation system > TIC-20 complex > component Tic20-I/IV (2); Protein translocation > chloroplast > inner envelope TIC translocation system > TIC-20 complex > component Tic56 (1)
